Lycopene biosynthesis in Fischerella thermalis JSC-11

Class: Carotenoid biosynthesis. Proteins placed by automatic annotation (unreviewed entries).

Member: 9,9'-di-cis-zeta-carotene desaturase (EC 1.3.5.6). Genes: FJSC11DRAFT_3286 (G6FWN7)
  9,9'-di-cis-zeta-carotene + 2 a quinone = 7,7',9,9'-tetra-cis-lycopene + 2 a quinol [RHEA:30955]
Other members. Genes: FJSC11DRAFT_3386 (G6FWY7)
